One subsystem of AGORA2 Bacteroides thetaiotaomicron ERR2221274, a genome-scale metabolic model of Bacteroides thetaiotaomicron ERR2221274, version 2.01: 13 reactions and 10 genes.

1. 3-deoxy-D-arabino-heptulosonate 7-phosphate synthetase, EC 4.1.2.15
   D-Erythrose 4-phosphate + H2O + Phosphoenolpyruvate -> 2-Dehydro-3-deoxy-D-arabino-heptonate 7-phosphate + phosphate  (cytosol)
   Genes: ERR2221274.contigs.RAST.CDS.4660 and unknown genes

2. 3-dehydroquinate synthase, EC 4.2.3.4
   2-Dehydro-3-deoxy-D-arabino-heptonate 7-phosphate -> 3-Dehydroquinate + phosphate  (cytosol)
   Genes: ERR2221274.contigs.RAST.CDS.4701

3. 3-dehydroquinate dehydratase, irreversible, EC 4.2.1.10
   3-Dehydroquinate -> 3-Dehydroshikimate + H2O  (cytosol)
   Genes: ERR2221274.contigs.RAST.CDS.5162

4. shikimate dehydrogenase, EC 1.1.1.25
   3-Dehydroshikimate + H+ + NADPH <-> NADP+ + Shikimate  (cytosol)
   Genes: ERR2221274.contigs.RAST.CDS.2946

5. shikimate kinase, EC 2.7.1.71
   ATP + Shikimate -> ADP + H+ + Shikimate 5-phosphate  (cytosol)
   Genes: ERR2221274.contigs.RAST.CDS.3336

6. 3-phosphoshikimate 1-carboxyvinyltransferase, EC 2.5.1.19
   Phosphoenolpyruvate + Shikimate 5-phosphate <-> 5-O-(1-Carboxyvinyl)-3-phosphoshikimate + phosphate  (cytosol)
   Genes: ERR2221274.contigs.RAST.CDS.648

7. chorismate synthase, EC 4.2.3.5
   5-O-(1-Carboxyvinyl)-3-phosphoshikimate -> chorismate + phosphate  (cytosol)
   Genes: ERR2221274.contigs.RAST.CDS.2422

8. chorismate mutase, EC 5.4.99.5
   chorismate -> Prephenate  (cytosol)

9. L-arogenate:2-oxoglutarate aminotransferase, EC 2.6.1.57
   L-Arogenate + Oxaloacetate <-> L-aspartate + Prephenate  (cytosol)
   Genes: ERR2221274.contigs.RAST.CDS.4661

10. prephenate dehydratase, EC 4.2.1.51
   H+ + Prephenate -> CO2 + H2O + keto-phenylpyruvate  (cytosol)
   Genes: ERR2221274.contigs.RAST.CDS.4662

11. indolepyruvate ferredoxin oxidoreductase (phenylpyvurate), EC 1.2.7.8
   CoA + Oxidized ferredoxin + H+ + keto-phenylpyruvate <-> CO2 + Reduced ferredoxin + phenylacetyl-CoA(4-)  (cytosol)

12. phenylacetate-CoA ligase, EC 6.2.1.30
   ATP + CoA + phenylacetate <-> AMP + phenylacetyl-CoA(4-) + Diphosphate  (cytosol)

13. Phenylalanine Transaminase, EC 2.6.1.1, 2.6.1.42, 2.6.1.5, 2.6.1.57, 2.6.1.58, 2.6.1.9
   2-Oxoglutarate + L-phenylalanine <-> L-glutamate + keto-phenylpyruvate  (cytosol)
   Genes: ERR2221274.contigs.RAST.CDS.4661 or (unknown gene and ERR2221274.contigs.RAST.CDS.4265)

Genes: ERR2221274.contigs.RAST.CDS.2422, ERR2221274.contigs.RAST.CDS.4660, ERR2221274.contigs.RAST.CDS.4701, ERR2221274.contigs.RAST.CDS.5162, ERR2221274.contigs.RAST.CDS.4661, ERR2221274.contigs.RAST.CDS.4265, ERR2221274.contigs.RAST.CDS.4662, ERR2221274.contigs.RAST.CDS.648, ERR2221274.contigs.RAST.CDS.2946, ERR2221274.contigs.RAST.CDS.3336

Subsystem: Phenylalanine metabolism